AMP biosynthesis via de novo pathway in Erwinia piriflorinigrans CFBP 5888

Class: Purine metabolism. Proteins placed by automatic annotation (unreviewed entries).

Sub-pathway: AMP from IMP
Step 1 of 2: adenylosuccinate synthase (EC 6.3.4.4). Genes: purA (EPIR_3266, V5ZCF4)
  IMP + L-aspartate + GTP = N(6)-(1,2-dicarboxyethyl)-AMP + GDP + phosphate + 2 H(+) [RHEA:15753]
Step 2 of 2: adenylosuccinate lyase (EC 4.3.2.2). Genes: purB (EPIR_1650, V5Z7M3)
  (2S)-2-[5-amino-1-(5-phospho-beta-D-ribosyl)imidazole-4-carboxamido]succinate = 5-amino-1-(5-phospho-beta-D-ribosyl)imidazole-4-carboxamide + fumarate [RHEA:23920]
  N(6)-(1,2-dicarboxyethyl)-AMP = fumarate + AMP [RHEA:16853]
